Organism: Glaciihabitans arcticus. Proteins placed by automatic annotation (unreviewed entries).

Member: phosphatidylglycerol--prolipoprotein diacylglyceryl transferase (EC 2.5.1.145). Genes: lgt (EYE40_04565, A0A4Q9GY26)
  L-cysteinyl-[prolipoprotein] + a 1,2-diacyl-sn-glycero-3-phospho-(1'-sn-glycerol) = an S-1,2-diacyl-sn-glyceryl-L-cysteinyl-[prolipoprotein] + sn-glycerol 1-phosphate + H(+) [RHEA:56712]

Pathway: lipoprotein biosynthesis (diacylglyceryl transfer) (protein modification) in Glaciihabitans arcticus.
